Alpha-ribazole biosynthesis in Desulfomicrobium baculatum DSM 4028

Class: Nucleoside biosynthesis. Proteins placed by automatic annotation (unreviewed entries).

Sub-pathway: alpha-ribazole from 5,6-dimethylbenzimidazole
Step 1 of 2: nicotinate-nucleotide--dimethylbenzimidazole phosphoribosyltransferase (EC 2.4.2.21). Genes: cobT (Dbac_0526, C7LWF8)
  5,6-dimethylbenzimidazole + nicotinate beta-D-ribonucleotide = alpha-ribazole 5'-phosphate + nicotinate + H(+) [RHEA:11196]
